Inositol phosphate metabolism - Dietzia sp. JS16-p6b
KEGG pathway diz00562
Organism: Dietzia sp. JS16-p6b (Prokaryotes > Bacteria > Actinomycetota > Dietzia)
The steps and any description are KEGG's general ones. This genome's genes are matched to them by orthology.
Class: Metabolism > Carbohydrate metabolism

Reactions
- 1D-myo-Inositol 3-phosphate => myo-Inositol. 1D-myo-Inositol 3-phosphate + H2O <=> myo-Inositol + Orthophosphate (R01187, EC 3.1.3.25). Catalysed by myo-inositol-1(or 4)-monophosphatase: CT688_07600, CT688_06870, CT688_04850.
- Inositol 1-phosphate => myo-Inositol. Inositol 1-phosphate + H2O <=> myo-Inositol + Orthophosphate (R01185, EC 3.1.3.25). Catalysed by myo-inositol-1(or 4)-monophosphatase: CT688_07600, CT688_06870, CT688_04850.
- 3-Oxopropanoate => Acetyl-CoA. 3-Oxopropanoate + CoA + NAD+ <=> Acetyl-CoA + CO2 + NADH + H+ (R00705, EC 1.2.1.18, 1.2.1.27). Catalysed by malonate-semialdehyde dehydrogenase (acetylating) / methylmalonate-semialdehyde dehydrogenase: mmsA (CT688_12020).
- 3-Oxopropanoate => Acetyl-CoA. 3-Oxopropanoate + CoA + NADP+ <=> Acetyl-CoA + CO2 + NADPH + H+ (R00706, EC 1.2.1.18). Catalysed by malonate-semialdehyde dehydrogenase (acetylating) / methylmalonate-semialdehyde dehydrogenase: mmsA.
- Glycerone phosphate => D-Glyceraldehyde 3-phosphate. D-Glyceraldehyde 3-phosphate <=> Glycerone phosphate (R01015, EC 5.3.1.1). Catalysed by triosephosphate isomerase (TIM): CT688_08280.
- 1D-myo-Inositol 3-phosphate => 1-Phosphatidyl-1D-myo-inositol 3-phosphate. 1D-myo-Inositol 3-phosphate + CDP-diacylglycerol <=> 1-Phosphatidyl-1D-myo-inositol 3-phosphate + CMP (R13328, EC 2.7.8.-). Catalysed by phosphatidylinositol phosphate synthase: CT688_08590.
- myo-Inositol 4-phosphate => myo-Inositol. myo-Inositol 4-phosphate + H2O <=> myo-Inositol + Orthophosphate (R01186, EC 3.1.3.25). Catalysed by myo-inositol-1(or 4)-monophosphatase: CT688_07600, CT688_06870, CT688_04850.
- D-Glucose 6-phosphate <=> 1D-myo-Inositol 3-phosphate (R07324, EC 5.5.1.4). Catalysed by myo-inositol-1-phosphate synthase: CT688_16675.
